Protein biosynthesis > organelle machinery > mitochondrial ribosome > small ribosomal subunit proteome
Avicennia marina, MapMan bin assignment (PLAZA 5.0)

Identifier: 17.7.1.2
Parent bin: Protein biosynthesis > organelle machinery > mitochondrial ribosome
Child terms with annotated genes: Protein biosynthesis > organelle machinery > mitochondrial ribosome > small ribosomal subunit proteome > component mtRPS2 (1); Protein biosynthesis > organelle machinery > mitochondrial ribosome > small ribosomal subunit proteome > component mtRPS12 (1); Protein biosynthesis > organelle machinery > mitochondrial ribosome > small ribosomal subunit proteome > component mtRPS13 or psRPS13 (1); Protein biosynthesis > organelle machinery > mitochondrial ribosome > small ribosomal subunit proteome > component mtRPS15 (1); Protein biosynthesis > organelle machinery > mitochondrial ribosome > small ribosomal subunit proteome > component mtRPS16 (1); Protein biosynthesis > organelle machinery > mitochondrial ribosome > small ribosomal subunit proteome > component mtRPS17 (1); Protein biosynthesis > organelle machinery > mitochondrial ribosome > small ribosomal subunit proteome > component mtRPS18 (1); Protein biosynthesis > organelle machinery > mitochondrial ribosome > small ribosomal subunit proteome > component mtRPS21 or psRPS21 (3); Protein biosynthesis > organelle machinery > mitochondrial ribosome > small ribosomal subunit proteome > component mtRPS5 (1); Protein biosynthesis > organelle machinery > mitochondrial ribosome > small ribosomal subunit proteome > component mtRPS6 (1); Protein biosynthesis > organelle machinery > mitochondrial ribosome > small ribosomal subunit proteome > component mtRPS9 (1); Protein biosynthesis > organelle machinery > mitochondrial ribosome > small ribosomal subunit proteome > component mtRPS11 (1)

Protein biosynthesis > organelle machinery > mitochondrial ribosome > small ribosomal subunit proteome > component mtRPS2 (1):
MSTRG.20625

Protein biosynthesis > organelle machinery > mitochondrial ribosome > small ribosomal subunit proteome > component mtRPS12 (1):
MSTRG.3525

Protein biosynthesis > organelle machinery > mitochondrial ribosome > small ribosomal subunit proteome > component mtRPS13 or psRPS13 (1):
- MSTRG.25408

Protein biosynthesis > organelle machinery > mitochondrial ribosome > small ribosomal subunit proteome > component mtRPS15 (1):
MSTRG.11168

Protein biosynthesis > organelle machinery > mitochondrial ribosome > small ribosomal subunit proteome > component mtRPS16 (1):
- MSTRG.5776

Protein biosynthesis > organelle machinery > mitochondrial ribosome > small ribosomal subunit proteome > component mtRPS17 (1):
- MSTRG.19411

Protein biosynthesis > organelle machinery > mitochondrial ribosome > small ribosomal subunit proteome > component mtRPS18 (1):
- MSTRG.24154

Protein biosynthesis > organelle machinery > mitochondrial ribosome > small ribosomal subunit proteome > component mtRPS21 or psRPS21 (3):
- MSTRG.15567
- MSTRG.3260
- MSTRG.4586

Protein biosynthesis > organelle machinery > mitochondrial ribosome > small ribosomal subunit proteome > component mtRPS5 (1):
MSTRG.27417

Protein biosynthesis > organelle machinery > mitochondrial ribosome > small ribosomal subunit proteome > component mtRPS6 (1):
MSTRG.19630

Protein biosynthesis > organelle machinery > mitochondrial ribosome > small ribosomal subunit proteome > component mtRPS9 (1):
MSTRG.27097

Protein biosynthesis > organelle machinery > mitochondrial ribosome > small ribosomal subunit proteome > component mtRPS11 (1):
MSTRG.25731
